Carbohydrates and related molecules in Devosia riboflavina IFO13584
Subsystem of EMBL GEMs Devosia riboflavina IFO13584, a genome-scale metabolic model of Devosia riboflavina IFO13584. It holds 7 reactions and 3 genes.
The model file names no subsystems; reactions are grouped by the subsystem or pathway that their identifiers have in BiGG, VMH, KEGG or MetaCyc, so a group may be only a fragment of its pathway.

1. Aldehyde dehydrogenase  propanal  NAD (ALDD3)
   H2O + NAD+ + Propanal → 2 H+ + NADH + Propionate (n-C3:0)  (cytosol)
   Genes: WP_035082844.1

2. Aldehyde dehydrogenase  aminoacetaldehyde  NAD (ALDD31_1)
   H2O + NAD+ + Aminoacetaldehyde → Glycine + H+ + NADH  (cytosol)
   Genes: WP_035082844.1

3. Aldehyde dehydrogenase  hexanal  NAD (ALDD6), EC 1.2.1.3, 1.2.1.36, 1.2.1.48
   H2O + NAD+ + Hexanal → 2 H+ + Hexanoate (n-C6:0) + NADH  (cytosol)
   Genes: WP_035082844.1

4. Arabinose reductase (ARABRr), EC 1.1.1.2, 1.1.1.21
   L-Arabinose + H+ + NADPH ⇌ NADP+ + L Arabinitol  (cytosol)
   Genes: WP_035086836.1

5. Inositol catabolic reactions  lumped (INSCR)
   ATP + 2-Inosose → ADP + Dihydroxyacetone phosphate + 2 H+ + Malonate semialdehyde  (cytosol)

6. Alpha N arabinofuranosidase (LAAF)
   3 H2O + Alpha L Arabinan → 3 L-Arabinose  (extracellular space)
   Genes: WP_035086150.1

7. D sorbitol dehydrogenase (SORD_D), EC 1.1.99.21
   FAD + D-Sorbitol ⇌ FADH2 + L Sorbose  (cytosol)

Genes: WP_035082844.1, WP_035086836.1, WP_035086150.1